S-adenosylmethioninamine biosynthesis in Chitinibacter bivalviorum

Class: Amine and polyamine biosynthesis. Proteins placed by automatic annotation (unreviewed entries).

Sub-pathway: S-adenosylmethioninamine from S-adenosyl-L-methionine
Step 1 of 1: adenosylmethionine decarboxylase (EC 4.1.1.50). Genes: speD (HQ393_07655, A0A7H9BJF7)
  S-adenosyl-L-methionine + H(+) = S-adenosyl 3-(methylsulfanyl)propylamine + CO2 [RHEA:15981]
